avenacin biosynthesis, initial reactions

Organism: Zea mays Ki11
Source: MaizeGDB_E2P2_Ki11 E2P2 pathway table (computationally predicted pathway/genome database)

Steps:
1. (3S)-2,3-epoxy-2,3-dihydrosqualene => β-amyrin (EC 5.4.99.39; RXN-7570)
   enzyme: beta-amyrin synthase, encoded by Zm00030ab029960, Zm00030ab201780
2. (3S)-2,3-epoxy-2,3-dihydrosqualene => cycloartenol (EC 5.4.99.8; CYCLOARTENOL-SYNTHASE-RXN)
   enzyme: cycloartenol synthase, encoded by Zm00030ab209490, Zm00030ab233160, Zm00030ab338620, Zm00030ab338670, Zm00030ab417940

Genes (7): Zm00030ab029960, Zm00030ab201780, Zm00030ab209490, Zm00030ab233160, Zm00030ab338620, Zm00030ab338670, Zm00030ab417940

Identifier: PWY-6115
Pathway class: Triterpenoid Biosynthesis
Linked pathways: cycloartenol -> phytosterol biosynthesis (plants); (3S)-2,3-epoxy-2,3-dihydrosqualene -> epoxysqualene biosynthesis
Evidence in the reference record: computational

Summary (from the reference record of this pathway):
avenacin is a antifungal saponins in which the aglycones are β-amyrin-derived pentacyclic triterpenoids esterified with either N-methylanthranilic acid or benzoic acid, and the sugar unit is a branched trisaccharide. They are found exclusively in Avena oat roots and have been implicated in the resistance of Avena seedlings to the fungal soil pathogen Gaeumannomyces graminis var. tritici, the causal agent of `take-all' disease of wheat and barley. The pentacyclic triterpenoid part of the avenacins, in common with the tetracyclic triterpenoid ring system of the phytosterols and their conjugates, is formed from mevalonic acid by way of isopentenyl diphosphate, farnesyl diphosphate and 2,3-oxidosqualene. The avenacin and phytosterol pathways then diverge with the cyclization of (3S)-2,3-epoxy-2,3-dihydrosqualene to form the β-amyrin needed for avenacin biosynthesis and the cycloartenol needed for phytosterol biosynthesis. The formation of avenacin from β-amyrin requires: (i) extensive oxyfunctionalization of the pentacyclic triterpenoid nucleus of b- amyrin, (ii) esterification of the partly or fully functionalized β-amyrin nucleus with either N-methylanthranilic acid, avenacin A-1 and B-1 or benzoic acid avenacin A-2 and B-2 [PMID 10872206].
